Novobiocin biosynthesis - Haemophilus seminalis
KEGG pathway hsem00401
Organism: Haemophilus seminalis (Prokaryotes > Bacteria > other Gammaproteobacteria > Haemophilus)
Genes are placed on KEGG's reference pathway by orthology. The organism may not use every step.
Class: Metabolism > Biosynthesis of other secondary metabolites

Reactions
- L-Tyrosine <=> 3-(4-Hydroxyphenyl)pyruvate. L-Tyrosine + 2-Oxoglutarate <=> 3-(4-Hydroxyphenyl)pyruvate + L-Glutamate (R00734, EC 2.6.1.1, 2.6.1.9). Catalysed by aspartate aminotransferase: L3077_06780; histidinol-phosphate aminotransferase: hisC (L3077_05160).
- Prephenate => 3-(4-Hydroxyphenyl)pyruvate. Prephenate + NAD+ <=> 3-(4-Hydroxyphenyl)pyruvate + CO2 + NADH + H+ (R01728, EC 1.3.1.12). Catalysed by chorismate mutase / prephenate dehydrogenase: tyrA (L3077_06970).
